ROS detoxification in Burkholderia cenocepacia J2315
Subsystem of AGORA2 Burkholderia cenocepacia J2315, a genome-scale metabolic model of Burkholderia cenocepacia J2315, version 2.01. It holds 3 reactions and 19 genes.

- 2 proton + 2 superoxide => Hydrogen peroxide + O2 in the cytosol. Superoxide Dismutase (EC 1.15.1.1), encoded by QU43_RS50400 or QU43_RS49830. KEGG R00275; MetaNetX MNXR104498.
- Hydrogen peroxide + Reduced thioredoxin => 2 Water + Oxidized thioredoxin in the cytosol. hydrogen peroxide reductase (thioredoxin) (EC 1.11.1.7), encoded by QU43_RS56265 or WP_006484951.1 or WL90_RS32900 [WP_006490070.1] or QU43_RS46045 or QU43_RS56115. MetaNetX MNXR84323.
- 2 Hydrogen peroxide => 2 Water + O2 in the cytosol. Hydrogen-Peroxide:Hydrogen-Peroxide Oxidoreductase Ec:1.11.1.6, encoded by (WL90_RS25745 [WP_006483787.1] or WP_006490333.1 or WP_006490826.1 or QU43_RS55320 or QU43_RS64890 or WL90_RS20910 [WP_006491398.1] or QU43_RS53200 or WP_006493049.1 or QU43_RS59030 or QU43_RS71830 or QU43_RS64915 or QU43_RS54115) or (QU43_RS71830 or QU43_RS64915 or QU43_RS54115 or QU43_RS59030 or WP_006493049.1 or WL90_RS20910 [WP_006491398.1] or QU43_RS53200 or QU43_RS64890 or QU43_RS55320 or WP_006490826.1 or WP_006490333.1 or WL90_RS25745 [WP_006483787.1]). MetaNetX MNXR1045.